Pathway: Pantothenate and CoA biosynthesis - Maridesulfovibrio salexigens
KEGG pathway dsa00770
Organism: Maridesulfovibrio salexigens (Prokaryotes > Bacteria > Thermodesulfobacteriota > Maridesulfovibrio)
Projected from a reference pathway through KEGG orthologs, so not all of it need apply to this organism.
Class: Metabolism > Metabolism of cofactors and vitamins

## Pantothenate biosynthesis, valine/L-aspartate => pantothenate (module M00119, partly present)
1) L-Valine <=> 3-Methyl-2-oxobutanoic acid. L-Valine + 2-Oxoglutarate <=> 3-Methyl-2-oxobutanoic acid + L-Glutamate (R01214, EC 2.6.1.42). Catalysed by branched-chain amino acid aminotransferase: Desal_2302, Desal_2437.
2) 3-Methyl-2-oxobutanoic acid => 2-Dehydropantoate. 5,10-Methylenetetrahydrofolate + 3-Methyl-2-oxobutanoic acid + H2O <=> Tetrahydrofolate + 2-Dehydropantoate (R01226, EC 2.1.2.11). Catalysed by 3-methyl-2-oxobutanoate hydroxymethyltransferase: Desal_0118.
3) 2-Dehydropantoate <=> (R)-Pantoate. Reaction R02472. No gene is listed for this step.
4) New starting compound: L-Aspartate => beta-Alanine. L-Aspartate <=> beta-Alanine + CO2 (R00489, EC 4.1.1.11). Catalysed by aspartate 1-decarboxylase: Desal_2246.
5) (R)-Pantoate + beta-Alanine => Pantothenate. ATP + (R)-Pantoate + beta-Alanine <=> AMP + Diphosphate + Pantothenate (R02473, EC 6.3.2.1). Catalysed by pantoate--beta-alanine ligase: Desal_1279.

## Further reactions
D-4'-Phosphopantothenate => (R)-4'-Phosphopantothenoyl-L-cysteine. CTP + D-4'-Phosphopantothenate + L-Cysteine <=> CMP + Diphosphate + (R)-4'-Phosphopantothenoyl-L-cysteine (R04231, EC 6.3.2.5). Catalysed by phosphopantothenoylcysteine decarboxylase / phosphopantothenate---cysteine ligase: Desal_3830.
(R)-4'-Phosphopantothenoyl-L-cysteine => Pantetheine 4'-phosphate. (R)-4'-Phosphopantothenoyl-L-cysteine <=> Pantetheine 4'-phosphate + CO2 (R03269, EC 4.1.1.36). Catalysed by phosphopantothenoylcysteine decarboxylase / phosphopantothenate---cysteine ligase: Desal_3830.
Pantetheine 4'-phosphate <=> Dephospho-CoA. ATP + Pantetheine 4'-phosphate <=> Diphosphate + Dephospho-CoA (R03035, EC 2.7.7.3). Catalysed by pantetheine-phosphate adenylyltransferase: Desal_2411.
Pantothenate => D-4'-Phosphopantothenate. ATP + Pantothenate <=> ADP + D-4'-Phosphopantothenate (R03018, EC 2.7.1.33). Catalysed by type III pantothenate kinase: Desal_3427.
Pantetheine 4'-phosphate <=> Dephospho-CoA. Dephospho-CoA + H2O <=> Pantetheine 4'-phosphate + AMP (R03036, EC 3.6.1.9). Catalysed by nucleoside triphosphate diphosphatase: Desal_1039.
CoA + Apo-[acyl-carrier protein] => Acyl-carrier protein + Adenosine 3',5'-bisphosphate. CoA + Apo-[acyl-carrier protein] <=> Adenosine 3',5'-bisphosphate + Acyl-carrier protein (R01625, EC 2.7.8.7). Catalysed by holo-[acyl-carrier protein] synthase: Desal_1993.
Pyruvate => (S)-2-Acetolactate. (S)-2-Acetolactate + CO2 <=> 2 Pyruvate (R00226, EC 2.2.1.6). Catalysed by acetolactate synthase I/II/III large subunit: Desal_1769, Desal_2398; acetolactate synthase I/III small subunit: Desal_1479, Desal_1770, Desal_2397.
(S)-2-Acetolactate => (R)-2,3-Dihydroxy-3-methylbutanoate. (R)-2,3-Dihydroxy-3-methylbutanoate + NADP+ <=> (S)-2-Acetolactate + NADPH + H+ (R04439, EC 1.1.1.86). Catalysed by ketol-acid reductoisomerase: Desal_2396.
(R)-2,3-Dihydroxy-3-methylbutanoate => 3-Methyl-2-oxobutanoic acid. (R)-2,3-Dihydroxy-3-methylbutanoate <=> 3-Methyl-2-oxobutanoic acid + H2O (R04441, EC 4.2.1.9). Catalysed by dihydroxy-acid dehydratase: Desal_3776.
3-Ureidopropionate => beta-Alanine. 3-Ureidopropionate + H2O <=> beta-Alanine + CO2 + Ammonia (R00905, EC 3.5.1.6). Catalysed by beta-ureidopropionase / N-carbamoyl-L-amino-acid hydrolase: Desal_2164.
Pantetheine => Pantetheine 4'-phosphate. ATP + Pantetheine <=> ADP + Pantetheine 4'-phosphate (R02971, EC 2.7.1.33). Catalysed by type III pantothenate kinase: Desal_3427.
N-((R)-Pantothenoyl)-L-cysteine => (R)-4'-Phosphopantothenoyl-L-cysteine. ATP + N-((R)-Pantothenoyl)-L-cysteine <=> ADP + (R)-4'-Phosphopantothenoyl-L-cysteine (R04391, EC 2.7.1.33). Catalysed by type III pantothenate kinase: Desal_3427.

## Modules complete in this genome
Valine/isoleucine biosynthesis, pyruvate => valine / 2-oxobutanoate => isoleucine (M00019)
